Protein translocation > peroxisome
Chenopodium quinoa, MapMan bin assignment (PLAZA 5.0)

Identifier: 23.4
Parent bin: Protein translocation
Child terms with annotated genes: Protein translocation > peroxisome > importomer translocation system (26); Protein translocation > peroxisome > PEX19 insertion system (5)

Protein translocation > peroxisome > importomer translocation system (26):
- AUR62004828
- AUR62015144
- AUR62017764
- AUR62017765
- AUR62023822
- AUR62024782
- AUR62025059
- AUR62030967
- AUR62032439
- AUR62034161
- AUR62036615
- AUR62039499
- LOC110689296 (protein APEM9-like)
- LOC110693640 (peroxisome biogenesis protein 6-like)
- LOC110698813 (peroxisome biogenesis protein 2-like)
- LOC110700398 (peroxisomal membrane protein PEX14)
- LOC110701976 (peroxisome biogenesis protein 7-like)
- LOC110703401 (peroxisome biogenesis protein 2-like)
- LOC110704549 (peroxisome biogenesis protein 12)
- LOC110705383 (peroxisome biogenesis factor 10-like)
- LOC110706935 (peroxisome biogenesis protein 6-like)
- LOC110710324 (peroxisome biogenesis factor 10-like)
- LOC110717683 (peroxisomal membrane protein 13-like)
- LOC110718197 (protein APEM9-like)
- LOC110737987 (peroxisome biogenesis protein 5-like)
- LOC110740299 (peroxisome biogenesis protein 22-like)

Protein translocation > peroxisome > PEX19 insertion system (5):
- AUR62040790
- LOC110685371 (peroxisome biogenesis protein 16-like)
- LOC110699451 (peroxisome biogenesis protein 3-2-like)
- LOC110705069 (peroxisome biogenesis protein 19-1-like)
- LOC110714034 (peroxisome biogenesis protein 16-like)
